Organism: Triticum dicoccoides
Source: MapMan bin assignment (PLAZA 5.0)

NADH dehydrogenase-like (NDH) complex (115):
- LOC119268830 (uncharacterized LOC119268830)
- LOC119269955 (NAD(P)H-quinone oxidoreductase subunit N, chloroplastic-like)
- LOC119276782 (uncharacterized LOC119276782)
- LOC119277969 (NAD(P)H-quinone oxidoreductase subunit N, chloroplastic-like)
- LOC119278768 (NAD(P)H-quinone oxidoreductase subunit O, chloroplastic-like)
- LOC119287246 (ruBisCO large subunit-binding protein subunit alpha)
- LOC119288173 (ruBisCO large subunit-binding protein subunit beta, chloroplastic-like)
- LOC119295151 (photosynthetic NDH subunit of subcomplex B 1, chloroplastic-like)
- LOC119302943 (ruBisCO large subunit-binding protein subunit alpha-like)
- LOC119303367 (NAD(P)H-quinone oxidoreductase subunit 2 A, chloroplastic)
- LOC119308006 (NAD(P)H-quinone oxidoreductase subunit U, chloroplastic-like)
- LOC119311628 (ruBisCO large subunit-binding protein subunit alpha-like)
- LOC119311806 (protein NDH-DEPENDENT CYCLIC ELECTRON FLOW 5-like)
- LOC119316220 (NAD(P)H-quinone oxidoreductase subunit 2 A, chloroplastic-like)
- LOC119316942 (photosynthetic NDH subunit of lumenal location 2, chloroplastic-like)
- LOC119319182 (ruBisCO large subunit-binding protein subunit beta, chloroplastic-like)
- LOC119319657 (protein CHLORORESPIRATORY REDUCTION 6, chloroplastic-like)
- LOC119322425 (ruBisCO large subunit-binding protein subunit beta, chloroplastic-like)
- LOC119324476 (protein CHLORORESPIRATORY REDUCTION 6, chloroplastic-like)
- LOC119324572 (photosynthetic NDH subunit of subcomplex B 4, chloroplastic-like)
- LOC119325530 (photosynthetic NDH subunit of lumenal location 2, chloroplastic-like)
- LOC119326708 (NAD(P)H-quinone oxidoreductase subunit S, chloroplastic-like)
- LOC119330552 (ruBisCO large subunit-binding protein subunit beta, chloroplastic)
- LOC119331155 (photosynthetic NDH subunit of subcomplex B 3, chloroplastic-like)
- LOC119333076 (uncharacterized LOC119333076)
- LOC119338046 (photosynthetic NDH subunit of subcomplex B 3, chloroplastic-like)
- LOC119352919 (ruBisCO large subunit-binding protein subunit alpha, chloroplastic-like)
- LOC119355250 (ruBisCO large subunit-binding protein subunit beta, chloroplastic-like)
- LOC119355907 (NAD(P)H-quinone oxidoreductase subunit M, chloroplastic-like)
- LOC119361952 (ruBisCO large subunit-binding protein subunit alpha, chloroplastic)
- LOC119367538 (NAD(P)H-quinone oxidoreductase subunit S, chloroplastic-like)
- TRIDC1AG000840
- TRIDC1AG019720
- TRIDC1AG029660
- TRIDC1AG031540
- TRIDC1BG001550
- TRIDC1BG011850
- TRIDC2AG021920
- TRIDC2AG037670
- TRIDC2AG047310
- TRIDC2AG054710
- TRIDC2AG074190
- TRIDC2BG026170
- TRIDC2BG031450
- TRIDC2BG048020
- TRIDC2BG048380
- TRIDC2BG049870
- TRIDC2BG058650
- TRIDC2BG064860
- TRIDC2BG066980
- TRIDC2BG080840
- TRIDC3AG003840
- TRIDC3AG044340
- TRIDC3AG060910
- TRIDC3AG060920
- TRIDC3AG060930
- TRIDC3AG060960
- TRIDC3AG062720
- TRIDC3AG071400
- TRIDC3AG071550
- TRIDC3AG071560
- TRIDC3AG071570
- TRIDC3BG000580
- TRIDC3BG002760
- TRIDC3BG002770
- TRIDC3BG005830
- TRIDC3BG017120
- TRIDC3BG050250
- TRIDC3BG070360
- TRIDC3BG086530
- TRIDC4AG016090
- TRIDC4AG020370
- TRIDC4AG020380
- TRIDC4AG024270
- TRIDC4AG032340
- TRIDC4AG036710
- TRIDC4AG059940
- TRIDC4AG060040
- TRIDC4AG060050
- TRIDC4AG060150
- TRIDC4AG060400
- TRIDC4BG036540
- TRIDC4BG047290
- TRIDC4BG059470
- TRIDC5AG029220
- TRIDC5AG036600
- TRIDC5AG056520
- TRIDC5AG058060
- TRIDC5AG058100
- TRIDC5AG066240
- TRIDC5AG074370
- TRIDC5AG078130
- TRIDC5BG002390
- TRIDC5BG030750
- TRIDC5BG041160
- TRIDC5BG041730
- TRIDC5BG041740
- TRIDC5BG071190
- TRIDC5BG079330
- TRIDC5BG079420
- TRIDC5BG083320
- TRIDC6AG026850
- TRIDC6AG045670
- TRIDC6AG046370
- TRIDC6AG053960
- TRIDC6BG028010
- TRIDC6BG053280
- TRIDC7AG039740
- TRIDC7AG039750
- TRIDC7AG039810
- TRIDC7AG059820
- TRIDC7BG017850
- TRIDC7BG017860
- TRIDC7BG017870
- TRIDC7BG052440

Non-heme diiron quinol oxidase (1):
- TRIDC2AG075530

MapMan bin: Photosynthesis > photophosphorylation > chlororespiration
Identifier: 1.1.8
Parent bin: Photosynthesis > photophosphorylation
Child terms with annotated genes: Photosynthesis > photophosphorylation > chlororespiration > NADH dehydrogenase-like (NDH) complex (115); Photosynthesis > photophosphorylation > chlororespiration > non-heme diiron quinol oxidase (PTOX) (1)
